Organism: Schrenkiella parvula
Source: MapMan bin assignment (PLAZA 5.0)

Genes assigned to this bin (1):
- Sp5g16320

MapMan bin: Protein biosynthesis > organelle machinery > plastidial ribosome > large ribosomal subunit proteome > component psRPL9
Identifier: 17.7.2.1.7
Parent bin: Protein biosynthesis > organelle machinery > plastidial ribosome > large ribosomal subunit proteome
